Citrate cycle (TCA cycle) - Celeribacter baekdonensis
KEGG pathway cbak00020
Organism: Celeribacter baekdonensis (Prokaryotes > Bacteria > Alphaproteobacteria > Celeribacter)
The steps and any description are KEGG's general ones. This genome's genes are matched to them by orthology.
Only part of this genome's gene assignments is listed here.
Class: Metabolism > Carbohydrate metabolism

Citrate cycle, second carbon oxidation, 2-oxoglutarate => oxaloacetate (module M00011, complete in this genome)
1) 2-Oxoglutarate + Enzyme N6-(lipoyl)lysine => [Dihydrolipoyllysine-residue succinyltransferase] S-succinyldihydrolipoyllysine. 2-Oxoglutarate + Thiamin diphosphate <=> 3-Carboxy-1-hydroxypropyl-ThPP + CO2 (R00621, EC 1.2.4.2). Catalysed by 2-oxoglutarate dehydrogenase E1 component: sucA (DA792_14160). Then: 3-Carboxy-1-hydroxypropyl-ThPP + Enzyme N6-(lipoyl)lysine <=> [Dihydrolipoyllysine-residue succinyltransferase] S-succinyldihydrolipoyllysine + Thiamin diphosphate (R03316, EC 1.2.4.2). Catalysed by 2-oxoglutarate dehydrogenase E1 component: sucA. Alternatively: 2-Oxoglutarate + Enzyme N6-(lipoyl)lysine <=> [Dihydrolipoyllysine-residue succinyltransferase] S-succinyldihydrolipoyllysine + CO2 (R01700, EC 1.2.4.2). Catalysed by 2-oxoglutarate dehydrogenase E1 component: sucA.
2) [Dihydrolipoyllysine-residue succinyltransferase] S-succinyldihydrolipoyllysine <=> Succinyl-CoA + Enzyme N6-(dihydrolipoyl)lysine. Reaction R02570.
3) Enzyme N6-(dihydrolipoyl)lysine <=> Enzyme N6-(lipoyl)lysine. Enzyme N6-(dihydrolipoyl)lysine + NAD+ <=> Enzyme N6-(lipoyl)lysine + NADH + H+ (R07618, EC 1.8.1.4). Catalysed by dihydrolipoyl dehydrogenase: lpdA (DA792_05345), lpdA (DA792_14180).
4) Succinyl-CoA <=> Succinate. Succinyl-CoA + Acetate <=> Acetyl-CoA + Succinate (R10343, EC 2.8.3.18). Catalysed by succinyl-CoA:acetate CoA-transferase: DA792_03300, DA792_21145.
5) Succinate <=> Fumarate. Quinone + Succinate <=> Hydroquinone + Fumarate (R02164, EC 1.3.5.1). Catalysed by succinate dehydrogenase cytochrome b subunit: sdhC (DA792_14095); succinate dehydrogenase membrane anchor subunit: DA792_14090.
6) Fumarate <=> (S)-Malate. (S)-Malate <=> Fumarate + H2O (R01082, EC 4.2.1.2). Catalysed by fumarate hydratase, class II: fumC (DA792_07310).
7) (S)-Malate <=> Oxaloacetate. (S)-Malate + NAD+ <=> Oxaloacetate + NADH + H+ (R00342, EC 1.1.1.37). Catalysed by malate dehydrogenase: mdh (DA792_14130).

Pyruvate oxidation, pyruvate => acetyl-CoA (module M00307, complete in this genome)
1) Pyruvate + Thiamin diphosphate => 2-(alpha-Hydroxyethyl)thiamine diphosphate. Pyruvate + Thiamin diphosphate <=> 2-(alpha-Hydroxyethyl)thiamine diphosphate + CO2 (R00014, EC 1.2.4.1). Catalysed by pyruvate dehydrogenase E1 component subunit alpha: pdhA (DA792_06455); pyruvate dehydrogenase E1 component subunit beta: DA792_06450.
2) 2-(alpha-Hydroxyethyl)thiamine diphosphate + Enzyme N6-(lipoyl)lysine <=> [Dihydrolipoyllysine-residue acetyltransferase] S-acetyldihydrolipoyllysine + Thiamin diphosphate (R03270, EC 1.2.4.1). Catalysed by pyruvate dehydrogenase E1 component subunit alpha: pdhA; pyruvate dehydrogenase E1 component subunit beta: DA792_06450.
3) [Dihydrolipoyllysine-residue acetyltransferase] S-acetyldihydrolipoyllysine <=> Acetyl-CoA + Enzyme N6-(dihydrolipoyl)lysine. Acetyl-CoA + Enzyme N6-(dihydrolipoyl)lysine <=> CoA + [Dihydrolipoyllysine-residue acetyltransferase] S-acetyldihydrolipoyllysine (R02569, EC 2.3.1.12). Catalysed by pyruvate dehydrogenase E2 component (dihydrolipoyllysine-residue acetyltransferase): DA792_06445.
- Alternative to steps 1-3: Pyruvate => Acetyl-CoA. Pyruvate + CoA + NAD+ <=> Acetyl-CoA + CO2 + NADH + H+ (R00209, EC 1.2.1.104). Catalysed by pyruvate dehydrogenase E1 component subunit alpha: pdhA; pyruvate dehydrogenase E1 component subunit beta: DA792_06450; dihydrolipoyl dehydrogenase: lpdA; pyruvate dehydrogenase E2 component (dihydrolipoyllysine-residue acetyltransferase): DA792_06445. Alternatively: 2 Reduced ferredoxin + Acetyl-CoA + CO2 + 2 H+ <=> 2 Oxidized ferredoxin + Pyruvate + CoA (R01196, EC 1.2.7.1). Catalysed by pyruvate-ferredoxin/flavodoxin oxidoreductase: nifJ (DA792_10405). Alternatively: Pyruvate + CoA + Oxidized flavodoxin <=> Acetyl-CoA + CO2 + Reduced flavodoxin (R10866, EC 1.2.8.1). Catalysed by pyruvate-ferredoxin/flavodoxin oxidoreductase: nifJ.
4) Enzyme N6-(dihydrolipoyl)lysine <=> Enzyme N6-(lipoyl)lysine. Reaction R07618 (lpdA), as in step 3 of module M00011.

Citrate cycle, first carbon oxidation, oxaloacetate => 2-oxoglutarate (module M00010, complete in this genome)
1) Oxaloacetate + Acetyl-CoA <=> Citrate. Citrate + CoA <=> Acetyl-CoA + H2O + Oxaloacetate (R00351, EC 2.3.3.1). Catalysed by citrate synthase: gltA (DA792_05190).
2) Citrate <=> Isocitrate. Citrate <=> cis-Aconitate + H2O (R01325, EC 4.2.1.3). Catalysed by aconitate hydratase A / 2-methylisocitrate dehydratase: acnA (DA792_05480). Then: Isocitrate <=> cis-Aconitate + H2O (R01900, EC 4.2.1.3). Catalysed by aconitate hydratase A / 2-methylisocitrate dehydratase: acnA. Alternatively: Citrate <=> Isocitrate (R01324, EC 4.2.1.3). Catalysed by aconitate hydratase A / 2-methylisocitrate dehydratase: acnA.
3) Isocitrate => 2-Oxoglutarate. Reaction R01899 then R00268 or R00267 or R00709.

Further reactions
- Oxaloacetate => Phosphoenolpyruvate. ATP + Oxaloacetate <=> ADP + Phosphoenolpyruvate + CO2 (R00341, EC 4.1.1.49). Catalysed by phosphoenolpyruvate carboxykinase (ATP): DA792_15105.
- Pyruvate => Oxaloacetate. ATP + Pyruvate + HCO3- <=> ADP + Orthophosphate + Oxaloacetate (R00344, EC 6.4.1.1). Catalysed by pyruvate carboxylase: DA792_11010.

Modules complete in this genome
- Citrate cycle, first carbon oxidation, oxaloacetate => 2-oxoglutarate (M00010)
- Citrate cycle, second carbon oxidation, 2-oxoglutarate => oxaloacetate (M00011)
- Gluconeogenesis, oxaloacetate => fructose-6P (M00003)
- Pyruvate oxidation, pyruvate => acetyl-CoA (M00307)
